Cell wall organisation > cell wall proteins > hydroxyproline-rich glycoprotein activities > arabinogalactan-protein activities > arabinogalactan protein glycosylation > hydroxyproline-O-galactosyltransferase (HPGT)
Actinidia chinensis, MapMan bin assignment (PLAZA 5.0)

Identifier: 21.4.1.1.5.2
Parent bin: Cell wall organisation > cell wall proteins > hydroxyproline-rich glycoprotein activities > arabinogalactan-protein activities > arabinogalactan protein glycosylation

Genes assigned to this bin (3):
- Actinidia01405
- Actinidia08614
- Actinidia34184
